A KEGG organism pathway
Organism: Actinoplanes sp. SE50 (Prokaryotes > Bacteria > Actinomycetota > Actinoplanes)
Projected from a reference pathway through KEGG orthologs, so not all of it need apply to this organism.

## Reactions
- OPC8-CoA => trans-2-Enoyl-OPC8-CoA. OPC8-CoA + FAD <=> trans-2-Enoyl-OPC8-CoA + FADH2 (R07888, EC 1.3.3.6). Catalysed by acyl-CoA oxidase: ACWT_5439.
- 3-Oxo-OPC8-CoA => OPC6-CoA. OPC6-CoA + Acetyl-CoA <=> CoA + 3-Oxo-OPC8-CoA (R07891, EC 2.3.1.16). Catalysed by acetyl-CoA acyltransferase: ACWT_4156, ACWT_6959.
- OPC6-CoA => trans-2-Enoyl-OPC6-CoA. OPC6-CoA + FAD <=> trans-2-Enoyl-OPC6-CoA + FADH2 (R07892, EC 1.3.3.6). Catalysed by acyl-CoA oxidase: ACWT_5439.
- 3-Oxo-OPC6-CoA => OPC4-CoA. OPC4-CoA + Acetyl-CoA <=> CoA + 3-Oxo-OPC6-CoA (R07895, EC 2.3.1.16). Catalysed by acetyl-CoA acyltransferase: ACWT_4156, ACWT_6959.
- OPC4-CoA => trans-2-Enoyl-OPC4-CoA. OPC4-CoA + FAD <=> trans-2-Enoyl-OPC4-CoA + FADH2 (R07896, EC 1.3.3.6). Catalysed by acyl-CoA oxidase: ACWT_5439.
- 3-Oxo-OPC4-CoA => (+)-7-Isojasmonic acid CoA. (+)-7-Isojasmonic acid CoA + Acetyl-CoA <=> CoA + 3-Oxo-OPC4-CoA (R07899, EC 2.3.1.16). Catalysed by acetyl-CoA acyltransferase: ACWT_4156, ACWT_6959.

This pathway is alpha-Linolenic acid metabolism - Actinoplanes sp. SE50.
KEGG pathway acts00592
Class: Metabolism > Lipid metabolism
